Valine, leucine and isoleucine biosynthesis - Tympanuchus pallidicinctus (lesser prairie-chicken)
KEGG pathway tpai00290
Organism: Tympanuchus pallidicinctus (lesser prairie-chicken) (Eukaryotes > Animals > Birds > Galliformes)
The steps and any description are KEGG's general ones. This genome's genes are matched to them by orthology.
Class: Metabolism > Amino acid metabolism

Reactions:
  3-Methyl-2-oxobutanoic acid => L-Valine. L-Valine + 2-Oxoglutarate <=> 3-Methyl-2-oxobutanoic acid + L-Glutamate (R01214, EC 2.6.1.42). Catalysed by branched-chain amino acid aminotransferase: BCAT1 (128084578).
  (S)-3-Methyl-2-oxopentanoic acid => L-Isoleucine. L-Isoleucine + 2-Oxoglutarate <=> (S)-3-Methyl-2-oxopentanoic acid + L-Glutamate (R02199, EC 2.6.1.42). Catalysed by branched-chain amino acid aminotransferase: BCAT1.
  L-Threonine => 2-Oxobutanoate. L-Threonine <=> 2-Oxobutanoate + Ammonia (R00996, EC 4.3.1.19). Catalysed by threonine dehydratase: 128077917; L-serine/L-threonine ammonia-lyase: SDSL (128083823).
  L-Leucine <=> 4-Methyl-2-oxopentanoate. L-Leucine + 2-Oxoglutarate <=> 4-Methyl-2-oxopentanoate + L-Glutamate (R01090, EC 2.6.1.42). Catalysed by branched-chain amino acid aminotransferase: BCAT1.
